# Novosphingobium sp. KACC 22771

Carbohydrate-active enzymes of this genome, by CAZy family (locus or protein name [GenBank protein]).
Taxonomy ID: 3025670
Lineage: cellular organisms; Bacteria; Pseudomonadati; Pseudomonadota; Alphaproteobacteria; Sphingomonadales; Sphingomonadaceae; Novosphingobium; unclassified Novosphingobium
Glycoside Hydrolases (GH) in 66 proteins; GlycosylTransferases (GT) in 57 proteins; Polysaccharide Lyases (PL) in 3 proteins; Carbohydrate Esterases (CE) in 8 proteins; Carbohydrate-Binding Modules (CBM) in 9 proteins

GH1 (2): PQ467_04765 [WDF73360.1]; PQ467_04630 [WDF73335.1]
GH2 (2): PQ467_22455 [WDF74700.1]; PQ467_20695 [WDF74372.1]
GH2+CBM57 (1): PQ467_22445 [WDF74698.1]
GH3 (8): PQ467_20535 [WDF74340.1]; PQ467_19400 [WDF75184.1]; PQ467_15310 (NagZ) [WDF72144.1]; PQ467_02365 [WDF72907.1]; PQ467_21810 [WDF74577.1]; PQ467_18240 [WDF74961.1]; PQ467_17150 [WDF74753.1]; PQ467_18725 [WDF75268.1]
GH8 (1): PQ467_03460 [WDF73112.1]
GH13 (5): PQ467_14625 [WDF72015.1]; PQ467_21385 [WDF74494.1]; PQ467_03430 (AmyA) [WDF73106.1]; PQ467_14915 [WDF74176.1]; PQ467_14910 [WDF72068.1]
GH15 (1): PQ467_08330 [WDF74029.1]
GH16 (2): PQ467_02680 [WDF72966.1]; PQ467_02610 [WDF72952.1]
GH18+CE4+GT2 (1): PQ467_08995 [WDF70979.1]
GH23 (3): PQ467_04370 [WDF73286.1]; PQ467_09505 [WDF74121.1]; PQ467_09310 [WDF71039.1]
GH24 (2): PQ467_05450 [WDF73491.1]; PQ467_11740 [WDF71478.1]
GH25 (1): PQ467_05015 [WDF73407.1]
GH27+CBM51 (1): PQ467_18695 [WDF75267.1]
GH28 (1): PQ467_07995 [WDF73963.1]
GH31 (3): PQ467_17995 [WDF74917.1]; PQ467_19355 [WDF75175.1]; PQ467_22425 [WDF74694.1]
GH35 (1): PQ467_08005 [WDF73965.1]
GH36 (1): PQ467_08250 [WDF74013.1]
GH43 (1): PQ467_18770 [WDF75063.1]
GH43+CBM91 (3): PQ467_01050 [WDF72660.1]; PQ467_10175 [WDF71194.1]; PQ467_18785 [WDF75066.1]
GH43+CBMnc (1): PQ467_18750 [WDF75059.1]
GH51 (2): PQ467_07990 [WDF74112.1]; PQ467_18690 [WDF75266.1]
GH67 (1): PQ467_18800 [WDF75068.1]
GH68 (2): PQ467_18840 [WDF75076.1]; PQ467_08245 [WDF74012.1]
GH89 (1): PQ467_17345 [WDF74790.1]
GH92 (1): PQ467_19395 (fragment) [WDF75183.1]
GH95 (1): PQ467_18730 [WDF75055.1]
GH97 (1): PQ467_14905 [WDF72067.1]
GH102 (1): PQ467_15395 [WDF72160.1]
GH103 (1): PQ467_10070 [WDF74128.1]
GH105 (1): PQ467_08010 [WDF73966.1]
GH106 (1): PQ467_20630 [WDF74359.1]
GH106+CE20 (1): PQ467_04680 [WDF73344.1]
GH115 (1): PQ467_17335 [WDF74788.1]
GH130 (3): PQ467_00295 [WDF72516.1]; PQ467_03420 [WDF73104.1]; PQ467_05330 [WDF73468.1]
GH146 (1): PQ467_18675 [WDF75047.1]
GH171 (1): PQ467_12480 [WDF71615.1]
GH186 (2): PQ467_08315 [WDF74026.1]; PQ467_13020 [WDF71714.1]
GHnc (1): PQ467_19645 [WDF75231.1]
GT2 (17): PQ467_09065 [WDF70993.1]; PQ467_05640 [WDF73526.1]; PQ467_02840 [WDF72996.1]; PQ467_02630 [WDF72956.1]; PQ467_13015 (MdoH) [WDF71713.1]; PQ467_00855 [WDF72624.1]; PQ467_13345 (BcsA) [WDF71777.1]; PQ467_02185 [WDF72872.1]; PQ467_02690 [WDF72968.1]; PQ467_09610 [WDF71097.1]; PQ467_00020 [WDF72468.1]; PQ467_02660 [WDF72962.1]; PQ467_03475 (BcsA) [WDF73115.1]; PQ467_14055 [WDF71908.1]; PQ467_22290 [WDF74669.1]; PQ467_02150 [WDF72866.1]; PQ467_17500 [WDF74819.1]
GT4 (24): PQ467_12815 [WDF71674.1]; PQ467_00560 [WDF72569.1]; PQ467_00840 [WDF72621.1]; PQ467_13840 [WDF71868.1]; PQ467_02190 [WDF72873.1]; PQ467_06725 [WDF73729.1]; PQ467_01605 [WDF72764.1]; PQ467_02095 (fragment) [WDF72855.1]; PQ467_03425 [WDF73105.1]; PQ467_00300 [WDF72517.1]; PQ467_02260 [WDF72887.1]; PQ467_02100 [WDF72856.1]; PQ467_22230 [WDF74657.1]; PQ467_22255 [WDF74662.1]; PQ467_14130 [WDF71923.1]; PQ467_14195 [WDF71935.1]; PQ467_01540 [WDF72751.1]; PQ467_02200 [WDF72875.1]; PQ467_02655 [WDF72961.1]; PQ467_05325 [WDF73467.1]; PQ467_02785 [WDF72985.1]; PQ467_09920 [WDF74124.1]; PQ467_00210 [WDF72501.1]; PQ467_01610 [WDF72765.1]
GT4+GT2 (1): PQ467_14075 [WDF71912.1]
GT5 (1): PQ467_14605 (GlgA) [WDF72011.1]
GT20 (1): PQ467_08325 [WDF74028.1]
GT21 (1): PQ467_02830 (HpnI) [WDF72994.1]
GT28 (1): PQ467_14445 (MurG) (fragment) [WDF71982.1]
GT35 (1): PQ467_14620 [WDF72014.1]
GT39 (1): PQ467_05645 [WDF73527.1]
GT51 (3): PQ467_15095 [WDF72102.1]; PQ467_13795 [WDF74164.1]; PQ467_15730 (MtgA) [WDF74185.1]
GT107 (2): PQ467_14045 (fragment) [WDF71906.1]; PQ467_01070 [WDF72664.1]
GT119 (1): PQ467_12605 (RodA) [WDF71636.1]
GTnc (1): PQ467_06955 [WDF73771.1]
PL1 (1): PQ467_10190 [WDF74130.1]
PL22 (1): PQ467_08025 [WDF73969.1]
PL26 (1): PQ467_08035 [WDF73971.1]
CE4 (1): PQ467_03550 (PuuE) [WDF73130.1]
CE8 (1): PQ467_22140 [WDF74640.1]
CE9 (1): PQ467_17360 (NagA) [WDF74792.1]
CE12 (2): PQ467_07985 [WDF73962.1]; PQ467_08015 [WDF73967.1]
CE20 (1): PQ467_18680 [WDF75048.1]
CBM48+GH13 (2): PQ467_14615 (GlgB) [WDF72013.1]; PQ467_14595 (GlgX) [WDF72009.1]
CBM50+CBM50 (1): PQ467_05105 [WDF73425.1]